Glycine, serine and threonine metabolism - Corynebacterium hesseae
KEGG pathway ches00260
Organism: Corynebacterium hesseae (Prokaryotes > Bacteria > Actinomycetota > Corynebacterium)
Projected from a reference pathway through KEGG orthologs, so not all of it need apply to this organism.
Only part of this genome's gene assignments is listed here.
Class: Metabolism > Amino acid metabolism

[Serine biosynthesis, glycerate-3P => serine (module M00020, complete in this genome)]
(1) 3-Phospho-D-glycerate <=> 3-Phosphonooxypyruvate. 3-Phospho-D-glycerate + NAD+ <=> 3-Phosphonooxypyruvate + NADH + H+ (R01513, EC 1.1.1.95). Catalysed by D-3-phosphoglycerate dehydrogenase / 2-oxoglutarate reductase: serA (R3O64_05855).
(2) 3-Phosphonooxypyruvate <=> O-Phospho-L-serine. O-Phospho-L-serine + 2-Oxoglutarate <=> 3-Phosphonooxypyruvate + L-Glutamate (R04173, EC 2.6.1.52). Catalysed by phosphoserine aminotransferase: serC (R3O64_03985).
(3) O-Phospho-L-serine => L-Serine. O-Phospho-L-serine + H2O <=> L-Serine + Orthophosphate (R00582, EC 3.1.3.3). Catalysed by phosphoserine phosphatase: serB (R3O64_10550).

[Glycine cleavage system (module M00621, complete in this genome)]
(1) Glycine + Lipoylprotein <=> [Protein]-S8-aminomethyldihydrolipoyllysine + CO2 (R03425, EC 1.4.4.2). Catalysed by glycine cleavage system P protein (glycine dehydrogenase): gcvP (R3O64_08875).
(2) [Protein]-S8-aminomethyldihydrolipoyllysine + Tetrahydrofolate <=> Dihydrolipoylprotein + 5,10-Methylenetetrahydrofolate + Ammonia (R04125, EC 2.1.2.10). Catalysed by glycine cleavage system T protein (aminomethyltransferase): gcvT (R3O64_08880).
(3) Dihydrolipoylprotein => Lipoylprotein. Dihydrolipoylprotein + NAD+ <=> Lipoylprotein + NADH + H+ (R03815, EC 1.8.1.4). Catalysed by dihydrolipoyl dehydrogenase: lpdA (R3O64_01295).
(4) From the substrate of step 2: Glycine + Tetrahydrofolate => Ammonia + 5,10-Methylenetetrahydrofolate. Glycine + Tetrahydrofolate + NAD+ <=> 5,10-Methylenetetrahydrofolate + Ammonia + CO2 + NADH + H+ (R01221, EC 1.4.1.27). Catalysed by glycine cleavage system P protein (glycine dehydrogenase): gcvP; dihydrolipoyl dehydrogenase: lpdA; glycine cleavage system T protein (aminomethyltransferase): gcvT; glycine cleavage system H protein: gcvH (R3O64_08885).

[Threonine biosynthesis, aspartate => homoserine => threonine (module M00018, partly present)]
(1) L-Aspartate => 4-Phospho-L-aspartate. Reaction R00480.
(2) 4-Phospho-L-aspartate => L-Aspartate 4-semialdehyde. Reaction R02291.
(3) L-Aspartate 4-semialdehyde <=> L-Homoserine. L-Homoserine + NAD+ <=> L-Aspartate 4-semialdehyde + NADH + H+ (R01773, EC 1.1.1.3). Catalysed by homoserine dehydrogenase: R3O64_05425. Alternatively: L-Homoserine + NADP+ <=> L-Aspartate 4-semialdehyde + NADPH + H+ (R01775, EC 1.1.1.3). Catalysed by homoserine dehydrogenase: R3O64_05425.
(4) L-Homoserine => O-Phospho-L-homoserine. ATP + L-Homoserine <=> ADP + O-Phospho-L-homoserine (R01771, EC 2.7.1.39). Catalysed by homoserine kinase: thrB (R3O64_05430).
(5) O-Phospho-L-homoserine => L-Threonine. O-Phospho-L-homoserine + H2O <=> L-Threonine + Orthophosphate (R01466, EC 4.2.3.1). Catalysed by threonine synthase: thrC (R3O64_08940).

[Further reactions]
* Glycine <=> L-Serine. 5,10-Methylenetetrahydrofolate + Glycine + H2O <=> Tetrahydrofolate + L-Serine (R00945, EC 2.1.2.1). Catalysed by glycine hydroxymethyltransferase: glyA (R3O64_04785).
* L-Serine => Pyruvate. L-Serine <=> Pyruvate + Ammonia (R00220, EC 4.3.1.19). Catalysed by threonine dehydratase: ilvA (R3O64_08490).
* L-Threonine <=> Glycine. L-Threonine <=> Glycine + Acetaldehyde (R00751, EC 4.1.2.48). Catalysed by threonine aldolase: R3O64_02335.
* Glycine <=> L-Allothreonine. L-Allothreonine <=> Glycine + Acetaldehyde (R06171, EC 4.1.2.48). Catalysed by threonine aldolase: R3O64_02335.
* L-Threonine => 2-Oxobutanoate. L-Threonine <=> 2-Oxobutanoate + Ammonia (R00996, EC 4.3.1.19). Catalysed by threonine dehydratase: ilvA.
* L-Serine => L-Tryptophan. L-Serine + Indoleglycerol phosphate <=> L-Tryptophan + D-Glyceraldehyde 3-phosphate + H2O (R02722, EC 4.2.1.20). Catalysed by tryptophan synthase alpha chain: trpA (R3O64_12700).

[Modules complete in this genome]
* Serine biosynthesis, glycerate-3P => serine (M00020)
* Glycine cleavage system (M00621)
